Nucleotide interconversion in Prevotella disiens FB035 09AN
Subsystem of AGORA2 Prevotella disiens FB035 09AN, a genome-scale metabolic model of Prevotella disiens FB035 09AN, version 2.01. It holds 58 reactions and 31 genes.
Reactions are grouped by the subsystem they have in other AGORA2 strains.

1. 2,3-Cyclic UMP 3-nucleotidohydrolase, EC 3.1.4.16
   2,3-cyclic UMP(1-) + H2O -> 3-UMP(2-) + H+  (cytoplasm)
   Genes: g.3459.peg.2689

2. 2,3-Cyclic CMP 3-nucleotidohydrolase, EC 3.1.4.16
   2,3-Cyclic CMP + H2O -> 3-cmp + H+  (cytoplasm)
   Genes: g.3459.peg.2689

3. 2,3-Cyclic AMP 3-nucleotidohydrolase, EC 3.1.4.16
   2,3-Cyclic AMP + H2O -> 3-AMP(2-) + H+  (cytoplasm)
   Genes: g.3459.peg.2689

4. 2,3-Cyclic GMP 3-nucleotidohydrolase, EC 3.1.4.16
   2,3-Cyclic GMP + H2O -> 3-GMP + H+  (cytoplasm)
   Genes: g.3459.peg.2689

5. deoxycytidine kinase, EC 2.7.1.74
   ATP + Deoxycytidine <-> ADP + dCMP + H+  (cytoplasm)

6. Cytidylate Kinase (dCMP), EC 2.7.4.13, 2.7.4.14, 2.7.4.25
   ATP + dCMP <-> ADP + dCDP  (cytoplasm)
   Genes: g.3459.peg.1003 or g.3459.peg.215

7. adenylate kinase (dCTP)
   AMP + dCTP <-> ADP + dCDP  (cytoplasm)
   Genes: 866771.4.2488_17.peg

8. Adenylate Kinase, EC 2.7.4.3
   AMP + ATP <-> 2 ADP  (cytoplasm)
   Genes: 866771.4.2488_17.peg

9. adenylate kinase (dTTP)
   AMP + dTTP <-> ADP + dTDP  (cytoplasm)
   Genes: 866771.4.2488_17.peg

10. Adentylate Kinase (GTP), EC 2.7.4.10, 2.7.4.4
   AMP + GTP <-> ADP + GDP  (cytoplasm)
   Genes: 866771.4.2488_17.peg

11. ADPribose Diphosphatase, EC 3.6.1.13
   ADPribose + H2O -> AMP + 2 H+ + alpha-D-Ribose 5-phosphate  (cytoplasm)
   Genes: g.3459.peg.217

12. Adenylosuccinate Synthase, EC 6.3.4.4
   L-aspartate + GTP + IMP -> N6-(1,2-Dicarboxyethyl)-AMP + GDP + 2 H+ + phosphate  (cytoplasm)
   Genes: 866771.4.1916.peg

13. 3, 5-Bisphosphate Nucleotidase, EC 3.1.3.7, 3.1.3.97
   H2O + adenosine 3,5-bismonophosphate(4-) -> AMP + phosphate  (cytoplasm)

14. CTP Synthase (NH3), EC 6.3.4.2
   ATP + Ammonium + UTP -> ADP + CTP + 2 H+ + phosphate  (cytoplasm)
   Genes: g.3459.peg.856

15. adenylate kinase (CTP)
   AMP + CTP <-> ADP + CDP  (cytoplasm)
   Genes: 866771.4.2488_17.peg

16. Cytidylate Kinase (CMP), EC 2.7.4.14, 2.7.4.25
   ATP + CMP <-> ADP + CDP  (cytoplasm)
   Genes: g.3459.peg.1003 or g.3459.peg.215

17. Ribonucleoside-Diphosphate Reductase (CDP), EC 1.17.4.1
   CDP + Reduced thioredoxin -> dCDP + H2O + Oxidized thioredoxin  (cytoplasm)
   Genes: g.3459.peg.1052 or g.3459.peg.1187

18. ribonucleoside-triphosphate reductase (CTP), EC 1.17.4.2
   CTP + Reduced thioredoxin -> dCTP + H2O + Oxidized thioredoxin  (cytoplasm)
   Genes: g.3459.peg.832

19. ATPcytidine 5-Phosphotransferase, EC 2.7.1.213, 2.7.1.48
   ATP + Cytidine -> ADP + CMP + H+  (cytoplasm)
   Genes: g.3459.peg.443 or g.3459.peg.1230

20. cytidine kinase (GTP), EC 2.7.1.213, 2.7.1.48
   Cytidine + GTP -> CMP + GDP + H+  (cytoplasm)
   Genes: g.3459.peg.443 or g.3459.peg.1230

21. ITPcytidine 5-phosphotransferase, EC 2.7.4.14
   Cytidine + ITP(3-) -> CMP + H+ + IDP(3-)  (cytoplasm)
   Genes: g.3459.peg.215 or g.3459.peg.1003

22. UTPcytidine 5-phosphotransferase, EC 2.7.1.48
   Cytidine + UTP -> CMP + H+ + UDP  (cytoplasm)
   Genes: g.3459.peg.443 or g.3459.peg.1230

23. Deoxyuridine Kinase (ATP:Deoxyuridine), EC 2.7.1.145, 2.7.1.21
   ATP + Deoxyuridine -> ADP + dUMP + H+  (cytoplasm)
   Genes: g.3459.peg.570

24. Thymidylate Synthase, EC 2.1.1.45
   dUMP + 5,10-Methylenetetrahydrofolate -> 7,8-Dihydrofolate + dTMP  (cytoplasm)
   Genes: 866771.4.1834_20.peg

25. DTMP Kinase, EC 2.7.4.12, 2.7.4.13, 2.7.4.9
   ATP + dTMP -> ADP + dTDP  (cytoplasm)

26. ATP:dUMP Phosphotransferase, EC 3.2.1.18
   ATP + dUMP <-> ADP + dUDP  (cytoplasm)
   Genes: g.3459.peg.887 or g.3459.peg.825

27. adenylate kinase (dUTP)
   AMP + dUTP <-> ADP + dUDP  (cytoplasm)
   Genes: 866771.4.2488_17.peg

28. Deoxyuridine Phosphorylase, EC 2.4.2.1, 2.4.2.2, 2.4.2.3, 2.4.2.4
   Deoxyuridine + phosphate <-> 2-Deoxy-D-ribose 1-phosphate + uracil  (cytoplasm)
   Genes: g.3459.peg.1173 or g.3459.peg.551

29. IMP Dehydrogenase, EC 1.1.1.205
   H2O + IMP + NAD+ -> H+ + NADH + Xanthosine 5-phosphate  (cytoplasm)
   Genes: 866771.4.636_19.peg or 866771.4.918_19.peg

30. GMP Synthase, EC 6.3.5.2
   ATP + L-glutamine + H2O + Xanthosine 5-phosphate -> AMP + L-glutamate + GMP + 2 H+ + Diphosphate  (cytoplasm)
   Genes: 866771.4.1499_17.peg

31. Guanylate Kinase (GMP:ATP), EC 2.7.4.8
   ATP + GMP <-> ADP + GDP  (cytoplasm)
   Genes: g.3459.peg.825 or g.3459.peg.825

32. guanylate kinase (GMPdATP), EC 2.7.4.8
   dATP + GMP <-> dADP + GDP  (cytoplasm)
   Genes: g.3459.peg.825

33. adenylate kinase (dATP)
   AMP + dATP <-> ADP + dADP  (cytoplasm)
   Genes: 866771.4.2488_17.peg

34. ATP:AMP Phosphotransferase Ec:2.7.4.11
   ATP + dAMP(2-) <-> ADP + dADP  (cytoplasm)
   Genes: g.3459.peg.1697

35. 5-Nucleotidase (GMP), EC 3.1.3.5
   GMP + H2O -> Guanosine + phosphate  (cytoplasm)
   Genes: g.3459.peg.867 or g.3459.peg.181 or g.3459.peg.2689

36. 5-Nucleotidase (XMP), EC 3.1.3.5
   H2O + Xanthosine 5-phosphate -> phosphate + xanthosine  (cytoplasm)
   Genes: g.3459.peg.181 or g.3459.peg.867 or g.3459.peg.2689

37. Purine-Nucleoside Phosphorylase (Xanthosine), EC 2.4.2.-, 2.4.2.1
   phosphate + xanthosine <-> alpha-D-Ribose 1-phosphate + Xanthine  (cytoplasm)
   Genes: g.3459.peg.1173 or g.3459.peg.551

38. Purine-Nucleoside Phosphorylase (Adenosine), EC 2.4.2.1
   Adenosine + phosphate <-> Adenine + alpha-D-Ribose 1-phosphate  (cytoplasm)
   Genes: g.3459.peg.1173 or g.3459.peg.551

39. 5-Nucleotidase (AMP), EC 3.1.3.5
   AMP + H2O -> Adenosine + phosphate  (cytoplasm)
   Genes: g.3459.peg.181 or g.3459.peg.867 or g.3459.peg.2689

40. Adenosine Kinase, EC 2.7.1.20, 2.7.1.74
   Adenosine + ATP -> ADP + AMP + H+  (cytoplasm)
   Genes: g.3459.peg.1349

41. guanosine-3,5-bis(diphosphate) 3-diphosphatase, EC 3.1.7.2
   H2O + Guanosine 3,5-bis(diphosphate) -> GDP + Diphosphate  (cytoplasm)
   Genes: g.3459.peg.737

42. Ribonucleoside-Diphosphate Reductase (ADP), EC 1.17.4.1
   ADP + Reduced thioredoxin -> dADP + H2O + Oxidized thioredoxin  (cytoplasm)
   Genes: g.3459.peg.1052 or g.3459.peg.1187

43. Ribonucleoside-Diphosphate Reductase (GDP), EC 1.17.4.1
   GDP + Reduced thioredoxin -> dGDP + H2O + Oxidized thioredoxin  (cytoplasm)
   Genes: g.3459.peg.1052 or g.3459.peg.1187

44. adenylate kinase (dGTP)
   AMP + dGTP <-> ADP + dGDP  (cytoplasm)
   Genes: 866771.4.2488_17.peg

45. Deoxyguanylate Kinase (dGMP:ATP), EC 2.7.4.12, 2.7.4.13, 2.7.4.8
   ATP + dGMP <-> ADP + dGDP  (cytoplasm)
   Genes: g.3459.peg.825 or g.3459.peg.825

46. Ribonucleoside-Diphosphate Reductase (UDP), EC 1.17.4.1
   Reduced thioredoxin + UDP -> dUDP + H2O + Oxidized thioredoxin  (cytoplasm)
   Genes: g.3459.peg.1052 or g.3459.peg.1187

47. ribonucleoside-triphosphate reductase (ATP), EC 1.17.4.2
   ATP + Reduced thioredoxin -> dATP + H2O + Oxidized thioredoxin  (cytoplasm)
   Genes: g.3459.peg.832

48. ribonucleoside-triphosphate reductase (GTP), EC 1.17.4.2
   GTP + Reduced thioredoxin -> dGTP + H2O + Oxidized thioredoxin  (cytoplasm)
   Genes: g.3459.peg.832

49. Nucleoside triphosphate tripolyhydrolase, EC 3.1.5.1
   dGTP + H2O -> Deoxyguanosine + triphosphate(5-)  (cytoplasm)
   Genes: g.3459.peg.1311 or g.3459.peg.604

50. ATP:Deoxyguanosine 5-Phosphotransferase, EC 2.7.1.113
   ATP + Deoxyguanosine -> ADP + dGMP + H+  (cytoplasm)
   Genes: ((g.3459.peg.1455 or g.3459.peg.1339) and (g.3459.peg.1455 or g.3459.peg.1339)) or g.3459.peg.1455 or g.3459.peg.1339

51. 5-Nucleotidase (dGMP), EC 3.1.3.5, 3.1.3.89
   dGMP + H2O -> Deoxyguanosine + phosphate  (cytoplasm)
   Genes: g.3459.peg.2689 or g.3459.peg.867 or g.3459.peg.181

52. adenylate kinase (Inorganic triphosphate), EC 2.7.4.3
   AMP + triphosphate(5-) <-> ADP + Diphosphate  (cytoplasm)
   Genes: g.3459.peg.1697

53. ribonucleoside-triphosphate reductase (UTP), EC 1.17.4.2
   Reduced thioredoxin + UTP -> dUTP + H2O + Oxidized thioredoxin  (cytoplasm)
   Genes: g.3459.peg.832

54. Thymidine Kinase (ATP:Thymidine), EC 2.7.1.145, 2.7.1.21
   ATP + Thymidine -> ADP + dTMP + H+  (cytoplasm)
   Genes: g.3459.peg.570

55. UMP Kinase, EC 2.7.4.14, 2.7.4.22, 2.7.4.4
   ATP + UMP <-> ADP + UDP  (cytoplasm)
   Genes: 866771.4.peg.1668

56. Uridine triphosphate:AMP phosphotransferase, EC 2.7.4.10
   AMP + UTP <-> ADP + UDP  (cytoplasm)
   Genes: 866771.4.2488_17.peg

57. Deoxyadenosine Kinase, EC 2.7.1.145, 2.7.1.74, 2.7.1.76
   ATP + 2-deoxyadenosine -> ADP + dAMP(2-) + H+  (cytoplasm)
   Genes: (g.3459.peg.1455 or g.3459.peg.1339) and (g.3459.peg.1339 or g.3459.peg.1455)

58. 5-Nucleotidase (dAMP), EC 3.1.3.5, 3.1.3.89
   dAMP(2-) + H2O -> 2-deoxyadenosine + phosphate  (cytoplasm)
   Genes: g.3459.peg.2689 or g.3459.peg.181 or g.3459.peg.867

Genes: g.3459.peg.2689, 866771.4.2488_17.peg, g.3459.peg.1697, g.3459.peg.1349, g.3459.peg.217, 866771.4.1916.peg, g.3459.peg.856, g.3459.peg.443, g.3459.peg.1230, g.3459.peg.215, g.3459.peg.1003, g.3459.peg.1455, g.3459.peg.1339, g.3459.peg.825, g.3459.peg.570, g.3459.peg.1173, g.3459.peg.551, 866771.4.1499_17.peg, 866771.4.636_19.peg, 866771.4.918_19.peg, g.3459.peg.181, g.3459.peg.867, g.3459.peg.1311, g.3459.peg.604, g.3459.peg.737, g.3459.peg.1052, g.3459.peg.1187, g.3459.peg.832, 866771.4.1834_20.peg, 866771.4.peg.1668, g.3459.peg.887